Protein translocation > nucleus > nucleocytoplasmic transport > cargo receptor activities > import karyopherin (SAD2/EMA1)
Oropetium thomaeum, MapMan bin assignment (PLAZA 5.0)

Identifier: 23.5.1.2.8
Parent bin: Protein translocation > nucleus > nucleocytoplasmic transport > cargo receptor activities

Genes assigned to this bin (2):
- Ot_Chr1_g11182
- Ot_Chr6_g08911
